Pyridoxal 5'-phosphate salvage in Bipolaris zeicola 26-R-13

Class: Cofactor metabolism. Proteins placed by automatic annotation (unreviewed entries).

Sub-pathway: pyridoxal 5'-phosphate from pyridoxine 5'-phosphate
Step 1 of 1: pyridoxal 5'-phosphate synthase (EC 1.4.3.5). Genes: COCCADRAFT_30850 (W6XQZ9)
  pyridoxine 5'-phosphate + O2 = pyridoxal 5'-phosphate + H2O2 [RHEA:15149]
  pyridoxamine 5'-phosphate + O2 + H2O = pyridoxal 5'-phosphate + H2O2 + NH4(+) [RHEA:15817]
